A KEGG organism pathway
Organism: Actinobacillus pleuropneumoniae L20 (serotype 5b) (Prokaryotes > Bacteria > other Gammaproteobacteria > Actinobacillus)
Genes are placed on KEGG's reference pathway by orthology. The organism may not use every step.

Interactions and regulation (reference wiring, genes placed by orthology)
* Key: -> activation, -| inhibition, => induced expression, =| repressed expression, --- binding, -+- dissociation, ..> indirect effect, -/- lost interaction, ... state change.
* qseC -> qseB (phosphorylation)
* luxS is linked to R-THMF (relation type not given)

Genes
* luxS (APL_1216): S-ribosylhomocysteine lyase [K07173; EC 4.4.1.21]
* hfq (APL_1961): RNA-binding protein Hfq [K03666]
* trpE (APL_1163): anthranilate synthase component 1 [K01657; EC 4.1.3.27]
* trpG (APL_1164): anthranilate synthase component II [K01658; EC 4.1.3.27]
* aroF (APL_0185): phospho-2-dehydro-3-deoxyheptonate aldolase, Tyr-sensitive [K01626; EC 2.5.1.54]
* aroG (APL_0620): phospho-2-dehydro-3-deoxyheptonate aldolase [K01626; EC 2.5.1.54]
* qseC (APL_1064): sensor protein QseC [K07645; EC 2.7.13.3]
* qseB (APL_1063): transcriptional regulatory protein QseB [K07666]
* lcfA (APL_0397): long-chain-fatty-acid--CoA ligase [K01897; EC 6.2.1.3]
* APL_1413: putative long-chain-fatty-acid--CoA ligase [K01897; EC 6.2.1.3]
* crp (APL_1965): Catabolite gene activator (cAMP receptor protein) (cAMP-regulatory protein) [K10914]
* ribD (APL_0382): riboflavin biosynthesis protein [K11752; EC 3.5.4.26, 1.1.1.193]
* APL_0927: hypothetical protein [K09936]
* APL_0029: ABC transporter periplasmic protein [K02035]
* APL_1001: putative binding protein [K02035]
* APL_0028: ABC transporter permease protein [K02033]
* APL_0849: inner membrane ABC transporter permease [K02033]
* APL_0027: nickel transport system permease protein [K02034]
* APL_0850: ABC transporter, ATP-binding/permease [K02031, K02034]
* APL_0026: ABC transporter ATP-binding protein [K02031, K02032]
* APL_0851: ABC transporter, ATP-binding subunit [K02032]
* oxaA (APL_1424): inner membrane protein OxaA [K03217]
* secE (APL_1716): preprotein translocase subunit SecE [K03073]
* secG (APL_0743): protein-export membrane protein [K03075]
* secY (APL_1779): Preprotein translocase secY subunit [K03076]
* yajC (APL_1066): preprotein translocase subunit YajC [K03210]
* secA (APL_0239): preprotein translocase secA subunit [K03070; EC 7.4.2.8]
* ftsY (APL_1346): cell division protein FtsY-like protein [K03110]
* secB (APL_1509): protein-export protein SecB [K03071]
* srp54 (APL_1742): signal recognition particle protein (sigma-54 like protein) [K03106; EC 3.6.5.4]

Compounds on the reference map, across all species
Oxygen; Orthophosphate; Sulfate; Succinate semialdehyde; 4-Aminobutanoate; L-Noradrenaline; L-Adrenaline; L-Fucose; N-Butyryl-L-homoserine lactone; N-(3-Oxooctanoyl)homoserine lactone; N-Heptanoylhomoserine lactone; N-(3-Hydroxy-7-cis-tetradecenoyl)homoserine lactone; 2-Heptyl-3-hydroxy-quinolone; AI-2; 3',5'-Cyclic diGMP; CAI-1; N-Acyl-L-homoserine lactone; cis-11-Methyl-2-dodecenoic acid; 2-Heptyl-4(1H)-quinolone; N-(4-Coumaroyl)-L-homoserine lactone; (4S)-4-Hydroxy-5-phosphooxypentane-2,3-dione; N-(3-Hydroxybutanoyl)-L-homoserine lactone; N-Hexanoyl-L-homoserine lactone; N-(3-Oxohexanoyl)-L-homoserine lactone; N-Octanoyl-L-homoserine lactone; N-3-Hydroxyoctanoyl-L-homoserine lactone; N-3-Oxo-dodecanoyl-L-homoserine lactone; cis-2-Dodecenoic acid; AIP-1; CSP; CSP; Blp; SHP2; SHP3; cCF10; iCF10; cAD1; iAD1; ComX pheromone; PhrA pentapeptide; PhrC pentapeptide; PhrE pentapeptide; PhrF pentapeptide; PhrG pentapeptide; PhrH pentapeptide; PhrK pentapeptide; NprX peptide; PapR peptide; AIP-2; AIP-3; AIP-4; AgrD peptide; AgrD1 peptide; GBAP; R-THMF

Name of this pathway: Quorum sensing - Actinobacillus pleuropneumoniae L20 (serotype 5b)
KEGG pathway apl02024
Class: Cellular Processes > Cellular community - prokaryotes

Quorum sensing (QS) is a regulatory system that allows bacteria to share information about cell density and adjust gene expression accordingly. All QS bacteria produce and release chemical signal molecules called autoinducers (AIs) that increase in concentration as a function of cell density. The most commonly studied AIs belong to one of the following three categories: acylated homoserine lactones, also referred to as AI-1, used by Gram-negative bacteria; peptide signals, used by Gram-positive bacteria; and AI-2, used by both Gram-negative and Gram-positive bacteria. QS can be divided into at least 4 steps: production of AIs by the bacterial cell; release of AIs, either actively or passively, into the surrounding environment; recognition of AIs by specific receptors; and leading to changes in gene regulation once they exceed a threshold concentration. The processes controlled by QS include virulence, competence, conjugation, antibiotic production, motility, sporulation, and biofilm formation.

Related pathways
* Flagellar assembly
